Organism: Fusarium subglutinans. Proteins placed by automatic annotation (unreviewed entries).

Other members. Genes: FSUBG_11393 (A0A8H5L9A2), FSUBG_9083 (A0A8H5PEY3), FSUBG_4293 (A0A8H5Q5C9)

Pathway: selenocysteinyl-tRNA(Sec) biosynthesis (aminoacyl-trna biosynthesis) in Fusarium subglutinans.
